Butanoate metabolism in Caulobacter vibrioides T5M6
Subsystem of EMBL GEMs Caulobacter vibrioides T5M6, a genome-scale metabolic model of Caulobacter vibrioides T5M6. It holds 3 reactions and 4 genes.
The model file names no subsystems; reactions are grouped by the subsystem or pathway that their identifiers have in BiGG, VMH, KEGG or MetaCyc, so a group may be only a fragment of its pathway.

1. Acetoin dehydrogenase, EC 1.1.1.303
   NAD+ + R Acetoin -> H+ + NADH + Diacetyl  (cytosol)
   Genes: WP_058350214.1

2. Acetoin dehydrogenase
   NADP+ + R Acetoin -> H+ + NADPH + Diacetyl  (cytosol)
   Genes: WP_058350214.1

3. HCO3 equilibration reaction, EC 4.2.1.1
   CO2 + H2O <-> H+ + Bicarbonate  (cytosol)
   Genes: WP_058348553.1 or WP_058348556.1 or WP_058350175.1 (can also be spontaneous)